AMP biosynthesis via de novo pathway in Chryseobacterium indologenes

Class: Purine metabolism. Proteins placed by automatic annotation (unreviewed entries).

Sub-pathway: AMP from IMP
Step 1 of 2: adenylosuccinate synthase (EC 6.3.4.4). Genes: purA (AOB46_14150, A0A0N0IVH1), purA (AOB46_03225, A0A0N0IYD4), purA (AOB46_18995, A0A0N1KRB0)
  IMP + L-aspartate + GTP = N(6)-(1,2-dicarboxyethyl)-AMP + GDP + phosphate + 2 H(+) [RHEA:15753]
Step 2 of 2: adenylosuccinate lyase (EC 4.3.2.2). Genes: AOB46_01385 (A0A0N0IXY9)
  (2S)-2-[5-amino-1-(5-phospho-beta-D-ribosyl)imidazole-4-carboxamido]succinate = 5-amino-1-(5-phospho-beta-D-ribosyl)imidazole-4-carboxamide + fumarate [RHEA:23920]
  N(6)-(1,2-dicarboxyethyl)-AMP = fumarate + AMP [RHEA:16853]
